One subsystem of EMBL GEMs Halobacillus hunanensis Marseille P3457, a genome-scale metabolic model of Halobacillus hunanensis Marseille P3457: 5 reactions and 5 genes.
The model file names no subsystems; reactions are grouped by the subsystem or pathway that their identifiers have in BiGG, VMH, KEGG or MetaCyc, so a group may be only a fragment of its pathway.

1. Nicotinate-mononucleotide adenylyltransferase, EC 6.3.5.1
   ATP + Deamino-NAD+ + L-Glutamine + H2O -> AMP + L-Glutamate + H+ + NAD+ + Diphosphate  (cytosol)
   Genes: WP_079530397.1

2. Nicotinamide ribonucleotide phosphohydrolase, EC 3.1.3.5
   H2O + NMN -> Phosphate + N Ribosylnicotinamide C11H15N2O5  (cytosol)
   Genes: WP_079526029.1 or WP_079529095.1

3. Purine nucleoside phosphorylase, EC 2.4.2.1
   Phosphate + N Ribosylnicotinamide C11H15N2O5 <-> H+ + Nicotinamide + Alpha-D-Ribose 1-phosphate  (cytosol)
   Genes: WP_079526892.1 or WP_079530189.1

4. Nicotinate D-ribonucleotide synthase (ATP), EC 2.7.1.173
   ATP + Nicotinate D-ribonucleoside -> ADP + H+ + Nicotinate D-ribonucleotide  (cytosol)
   Genes: WP_079526029.1 or WP_079529095.1

5. 5'-nucleotidase, EC 3.1.3.5
   H2O + Nicotinate D-ribonucleotide -> Phosphate + Nicotinate D-ribonucleoside  (cytosol)
   Genes: WP_079526029.1

Subsystem: NAD Metabolism